phaeogem Schizocladia ischiensis: glyoxylate assimilation
Organism: Schizocladia ischiensis
4 reactions and 25 genes.

reaction | equation | compartment | EC | gene rule | PMID
(3S)-Citramalyl-CoA pyruvate-lyase | (3S)-citramalyl-CoA → pyruvate + acetyl-CoA | cytosol | - | S_ischiensis_contig9_20444_1 | -
RXN0-5055 | acetyl-CoA + a [carboxyl-carrier protein dimer]-N6-carboxybiotinyl-L-lysine → malonyl-CoA + a [biotin carboxyl-carrier-protein dimer]-N6-biotinyl-L-lysine | cytosol | - | (S_ischiensis_contig2_5855_1) or (S_ischiensis_contig31_10053_1) or (S_ischiensis_contig21_6538_1 and S_ischiensis_contig21_6540_1) or (S_ischiensis_contig36_10964_1) or (S_ischiensis_contig11_2087_1) or (S_ischiensis_contig77_19046_1) or (S_ischiensis_contig14_3174_1) or (S_ischiensis_contig41_12631_1) or (S_ischiensis_contig110_2420_1) or (S_ischiensis_contig47_13648_1) or (S_ischiensis_contig42_12891_1) | -
biotin carboxylase | hydrogencarbonate + a [biotin carboxyl-carrier-protein dimer]-N6-biotinyl-L-lysine + ATP → phosphate + a [carboxyl-carrier protein dimer]-N6-carboxybiotinyl-L-lysine + ADP + H+ | cytosol | - | (S_ischiensis_contig31_10053_1) or (S_ischiensis_contig6_16642_1) or (S_ischiensis_contig36_10964_1) or (S_ischiensis_contig77_19046_1) or (S_ischiensis_contig14_3174_1) or (S_ischiensis_contig8_19549_1) or (S_ischiensis_contig71_18502_1) or (S_ischiensis_contig42_12891_1) | -
Carbonic acid hydro-lyase | hydrogencarbonate + H+ ⇌ CO2 + H2O | cytosol | - | (S_ischiensis_contig92_20940_1 and S_ischiensis_contig26_8178_1 and S_ischiensis_contig19_4959_1 and S_ischiensis_contig19_5029_1) or (S_ischiensis_contig69_17906_1) or (S_ischiensis_contig15_3777_1) or (S_ischiensis_contig39_11706_1) or (S_ischiensis_contig75_18858_1) or (S_ischiensis_contig20_6058_1) or (S_ischiensis_contig69_17906_1 and S_ischiensis_contig15_3777_1) | -